Organism: Algicella marina. Proteins placed by automatic annotation (unreviewed entries).

Member: L-rhamnose mutarotase (EC 5.1.3.32). Genes: rhaM (GO499_12350, A0A6P1T3Q4)
  alpha-L-rhamnose = beta-L-rhamnose [RHEA:25584]

Pathway: L-rhamnose metabolism (carbohydrate metabolism) in Algicella marina.
